Molybdopterin biosynthesis in Lutibacter profundi

Class: Cofactor biosynthesis. Proteins placed by automatic annotation (unreviewed entries).

Member: molybdopterin molybdotransferase (EC 2.10.1.1). Genes: Lupro_11055 (A0A0X8G806)
  adenylyl-molybdopterin + molybdate = Mo-molybdopterin + AMP + H(+) [RHEA:35047]
Member: cyclic pyranopterin monophosphate synthase (EC 4.6.1.17). Genes: Lupro_07290 (A0A120IEN6)
  (8S)-3',8-cyclo-7,8-dihydroguanosine 5'-triphosphate = cyclic pyranopterin phosphate + diphosphate [RHEA:49580]
Other members. Genes: Lupro_07255 (A0A0X8G6M9)
